AGORA2 Flaviflexus massiliensis SIT4: Histidine metabolism
Organism: Flaviflexus massiliensis SIT4
11 reactions and 13 genes.

- ATP + 5-Phospho-alpha-D-ribose 1-diphosphate -> Diphosphate + 1-(5-Phosphoribosyl)-ATP in the cytosol. ATP phosphoribosyltransferase (EC 2.4.2.17), encoded by BN1241_RS11405.
- H2O + 1-(5-Phosphoribosyl)-ATP -> H+ + Diphosphate + 1-(5-Phosphoribosyl)-AMP in the cytosol. phosphoribosyl-ATP pyrophosphatase (EC 3.6.1.31), encoded by BN1241_RS11965 and BN1241_RS11400.
- H2O + 1-(5-Phosphoribosyl)-AMP -> 1-(5-Phosphoribosyl)-5-[(5-phosphoribosylamino)methylideneamino]imidazole-4-carboxamide in the cytosol. phosphoribosyl-AMP cyclohydrolase (EC 3.5.4.19), encoded by BN1241_RS11965 and BN1241_RS11400.
- 1-(5-Phosphoribosyl)-5-[(5-phosphoribosylamino)methylideneamino]imidazole-4-carboxamide <-> 5-[(5-phospho-1-deoxyribulos-1-ylamino)methylideneamino]-1-(5-phosphoribosyl)imidazole-4-carboxamide in the cytosol. 1-(5-phosphoribosyl)-5-[(5-phosphoribosylamino)methylideneamino)imidazole-4-carboxamide isomerase (EC 5.3.1.16), encoded by BN1241_RS03570.
- L-glutamine + 5-[(5-phospho-1-deoxyribulos-1-ylamino)methylideneamino]-1-(5-phosphoribosyl)imidazole-4-carboxamide -> 5-Amino-1-(5-Phospho-D-ribosyl)imidazole-4-carboxamide + D-erythro-1-(Imidazol-4-yl)glycerol 3-phosphate + L-glutamate + H+ in the cytosol. Imidazole-glycerol-3-phosphate synthase (EC 2.4.2.-), encoded by BN1241_RS11970 and BN1241_RS03565.
- D-erythro-1-(Imidazol-4-yl)glycerol 3-phosphate -> H2O + 3-(Imidazol-4-yl)-2-oxopropyl phosphate in the cytosol. imidazoleglycerol-phosphate dehydratase (EC 4.2.1.19), encoded by BN1241_RS03555.
- 2-Oxoglutarate + L-Histidinol phosphate <-> L-glutamate + 3-(Imidazol-4-yl)-2-oxopropyl phosphate in the cytosol. Histidinol-phosphate aminotransferase (EC 2.6.1.9), encoded by BN1241_RS06380 and BN1241_RS03550.
- H2O + L-Histidinol phosphate -> L-Histidinol + phosphate in the cytosol. histidinol-phosphatase (EC 3.1.3.15), encoded by BN1241_RS04475.
- L-Histidinol + NAD+ <-> H+ + L-Histidinal + NADH in the cytosol. L-histidinol:NAD+ oxidoreductase, encoded by BN1241_RS03530.
- H2O + L-Histidinal + NAD+ -> 2 H+ + L-histidine + NADH in the cytosol. L-histidinal:NAD+ oxidoreductase, encoded by BN1241_RS03530.
- H2O + imidazole-4-acetaldehyde + NAD+ -> 2 H+ + imidazol-4-ylacetate + NADH in the cytosol. Imidazole Acetaldeyde Dehydrogenase (EC 1.2.1.3), encoded by BN1241_RS00655 or BN1241_RS12590.

Genes: BN1241_RS11405, BN1241_RS03530, BN1241_RS04475, BN1241_RS06380, BN1241_RS03550, BN1241_RS11970, BN1241_RS03565, BN1241_RS03555, BN1241_RS00655, BN1241_RS12590, BN1241_RS11965, BN1241_RS11400, BN1241_RS03570